Organism: Microlunatus sagamiharensis. Proteins placed by automatic annotation (unreviewed entries).

Member: glycerol-3-phosphate dehydrogenase [NAD(P)(+)] (EC 1.1.1.94); glycerol-3-phosphate dehydrogenase (NAD(+)) (EC 1.1.1.8). Genes: gpsA (SAMN04488544_1056, A0A1H2LXZ3)
  sn-glycerol 3-phosphate + NAD(+) = dihydroxyacetone phosphate + NADH + H(+) [RHEA:11092]
  sn-glycerol 3-phosphate + NADP(+) = dihydroxyacetone phosphate + NADPH + H(+) [RHEA:11096]

Pathway: glycerophospholipid metabolism (membrane lipid metabolism) in Microlunatus sagamiharensis.
